Riboflavin/FAD biosynthesis in Coprococcus comes FDAARGOS 1339

Genome GCF_016904155.1 (Clostridia); 9 of 12 orthologous groups present.

- ribA, GTP cyclohydrolase II (COG0807; EC 3.5.4.25): I6K69_RS05145 (WP_008374368.1, 406 aa)
  GTP + 4 H2O = 2,5-diamino-6-hydroxy-4-(5-phosphoribosylamino)-pyrimidine + formate + 2 phosphate + 3 H(+)
- ArfB, 2-amino-5-formylamino-6-ribosylaminopyrimidin-4-one 5'-monophosphate deformylase (COG1402; EC 3.5.1.102): I6K69_RS09760 (WP_008371256.1, 253 aa)
  2-amino-5-formylamino-6-(5-phospho-D-ribosylamino)pyrimidin-4(3H)-one + H2O = 2,5-diamino-6-(1-D-ribosylamino)pyrimidin-4(3H)-one 5'-phosphate + formate + H(+)
- RibD1, Diaminohydroxyphosphoribosylaminopyrimidine deaminase (COG0117; EC 3.5.4.26): I6K69_RS05155 (WP_008374365.1, 370 aa)
  2,5-diamino-6-hydroxy-4-(5-phosphoribosylamino)-pyrimidine + H2O + H(+) = 5-amino-6-(5-phospho-D-ribosylamino)uracil + NH4(+)
- RibD2, 5-amino-6-(5-phosphoribosylamino)uracil reductase (COG1985; EC 1.1.1.193): I6K69_RS05155 (WP_008374365.1, 370 aa)
  5-amino-6-(5-phospho-D-ribitylamino)uracil + NADP(+) = 5-amino-6-(5-phospho-D-ribosylamino)uracil + NADPH + H(+)
- RibB, 3,4-dihydroxy-2-butanone 4-phosphate synthase (COG0108; EC 4.1.99.12): I6K69_RS05145 (WP_008374368.1, 406 aa)
  D-ribulose 5-phosphate = (2S)-2-hydroxy-3-oxobutyl phosphate + formate + H(+)
- RibE, 6,7-dimethyl-8-ribityllumazine synthase (COG0054; EC 2.5.1.78): I6K69_RS05140 (WP_008374369.1, 157 aa)
  (2S)-2-hydroxy-3-oxobutyl phosphate + 5-amino-6-(D-ribitylamino)uracil = 6,7-dimethyl-8-(1-D-ribityl)lumazine + phosphate + 2 H2O + H(+)
- RibC, Riboflavin synthase (COG0307; EC 2.5.1.9): I6K69_RS05150 (WP_022220887.1, 215 aa)
  2 6,7-dimethyl-8-(1-D-ribityl)lumazine + H(+) = 5-amino-6-(D-ribitylamino)uracil + riboflavin
- RibF1, FAD synthase (COG0196; EC 2.7.7.2): I6K69_RS16145 (WP_008369299.1, 310 aa)
  FMN + ATP + H(+) = FAD + diphosphate
- RibL, FAD synthase (COG0615; EC 2.7.7.2): I6K69_RS04560 (WP_204576030.1, 452 aa)
  FMN + ATP + H(+) = FAD + diphosphate
Not found in this genome: gch3 (COG2429), RibCA (COG1731), RifK (COG1339)
